Organism: Microbacterium rhizomatis. Proteins placed by automatic annotation (unreviewed entries).

Member: 7,8-didemethyl-8-hydroxy-5-deazariboflavin synthase (EC 4.3.1.32). Genes: cofG (F6B43_12815, A0A5J5J5D0)
  5-amino-5-(4-hydroxybenzyl)-6-(D-ribitylimino)-5,6-dihydrouracil + S-adenosyl-L-methionine = 7,8-didemethyl-8-hydroxy-5-deazariboflavin + 5'-deoxyadenosine + L-methionine + NH4(+) + H(+) [RHEA:55204]

Pathway: coenzyme F0 biosynthesis (cofactor biosynthesis) in Microbacterium rhizomatis.
